Glycine cleavage in Lignipirellula cremea Pla85 3 4

Genome GCF_007751035.1 (Planctomycetota); 5 of 5 orthologous groups present.

- GcvP1, Glycine cleavage system protein P (pyridoxal-binding), N-terminal domain (COG0403; EC 1.4.4.2): Pla8534_RS25490 (WP_145056083.1, 458 aa)
  N(6)-[(R)-lipoyl]-L-lysyl-[glycine-cleavage complex H protein] + glycine + H(+) = N(6)-[(R)-S(8)-aminomethyldihydrolipoyl]-L-lysyl-[glycine-cleavage complex H protein] + CO2
- GcvP2, Glycine cleavage system protein P (pyridoxal-binding), C-terminal domain (COG1003; EC 1.4.4.2): Pla8534_RS25485 (WP_145056082.1, 485 aa)
  N(6)-[(R)-lipoyl]-L-lysyl-[glycine-cleavage complex H protein] + glycine + H(+) = N(6)-[(R)-S(8)-aminomethyldihydrolipoyl]-L-lysyl-[glycine-cleavage complex H protein] + CO2
- GcvT, Glycine cleavage system protein T (aminomethyltransferase) (COG0404; EC 2.1.2.10): Pla8534_RS22480 (WP_145055326.1, 372 aa), Pla8534_RS27545 (WP_145056461.1, 318 aa)
  N(6)-[(R)-S(8)-aminomethyldihydrolipoyl]-L-lysyl-[protein] + (6S)-5,6,7,8-tetrahydrofolate = N(6)-[(R)-dihydrolipoyl]-L-lysyl-[protein] + (6R)-5,10-methylene-5,6,7,8-tetrahydrofolate + NH4(+)
- GcvH, Glycine cleavage system protein H (lipoate-binding) (COG0509): Pla8534_RS22485 (WP_145055327.1, 130 aa), Pla8534_RS30505 (WP_145057423.1, 156 aa)
- Lpd, Dihydrolipoyl dehydrogenase (COG1249; EC 1.8.1.4): Pla8534_RS06315 (WP_145050359.1, 475 aa), Pla8534_RS20865 (WP_145055022.1, 467 aa), Pla8534_RS31100 (WP_145060083.1, 505 aa)
  N(6)-[(R)-dihydrolipoyl]-L-lysyl-[protein] + NAD(+) = N(6)-[(R)-lipoyl]-L-lysyl-[protein] + NADH + H(+)
